Ubiquinone biosynthesis in Solitalea canadensis DSM 3403

Genome GCF_000242635.2 (Bacteroidota); 5 of 9 orthologous groups present.

- UbiA, 4-hydroxybenzoate polyprenyltransferase (COG0382; EC 2.5.1.39): SOLCA_RS02690 (WP_014678909.1, 283 aa)
  an all-trans-polyprenyl diphosphate + 4-hydroxybenzoate = a 4-hydroxy-3-(all-trans-polyprenyl)benzoate + diphosphate
- UbiD, 3-polyprenyl-4-hydroxybenzoate decarboxylase catalytic subunit (COG0043; EC 4.1.1.98): SOLCA_RS09830 (WP_014680294.1, 636 aa)
  a 4-hydroxy-3-(all-trans-polyprenyl)benzoate + H(+) = a 2-(all-trans-polyprenyl)phenol + CO2
- UbiX, 3-polyprenyl-4-hydroxybenzoate decarboxylase partner subunit (COG0163; EC 2.5.1.129): SOLCA_RS08355 (WP_014680007.1, 189 aa)
  dimethylallyl phosphate + FMNH2 = prenylated FMNH2 + phosphate
- AarF, Probable protein kinase of UbiI (COG0661): SOLCA_RS15305 (WP_014681370.1, 434 aa)
- UbiG, 2-polyprenyl-6-hydroxyphenol methylase (COG2227; EC 2.1.1.222): SOLCA_RS03705 (WP_014679107.1, 211 aa), SOLCA_RS12030 (WP_014680728.1, 207 aa), SOLCA_RS16045 (WP_042479979.1, 232 aa), SOLCA_RS16955 (WP_014681689.1, 207 aa), SOLCA_RS19270 (WP_014682152.1, 291 aa), SOLCA_RS20590 (WP_014682414.1, 265 aa), SOLCA_RS22600 (WP_014682467.1, 254 aa)
  a 3-(all-trans-polyprenyl)benzene-1,2-diol + S-adenosyl-L-methionine = a 2-methoxy-6-(all-trans-polyprenyl)phenol + S-adenosyl-L-homocysteine + H(+)
Not found in this genome: UbiC (COG3161), UbiH (COG0654), COQ7 (COG2941), COQ4 (COG5031)
